Fructose and mannose metabolism in Haemonchus contortus
Subsystem of Haecon_GEMv09 (haecon-GEM), a genome-scale metabolic model of Haemonchus contortus. It holds 22 reactions and 19 genes.

- ATP + glyceraldehyde => ADP + D-glyceraldehyde 3-phosphate + H+ in the cytosol. ATP:D-glyceraldehyde 3-phosphotransferase (EC 2.7.1.28), no gene assigned.
- D-glucitol + NAD+ <=> fructose + H+ + NADH in the cytosol. D-Glucitol:NAD+ 2-oxidoreductase (EC 1.1.1.14), encoded by V3C99_016930 or V3C99_016950.
- ATP + fructose => ADP + fructose-3-phosphate + H+ in the cytosol. MAR04318 (EC 2.7.1.-), encoded by V3C99_007477 or V3C99_008847.
- ATP + fructose => ADP + fructose-6-phosphate + H+ in the cytosol. ATP:D-fructose 6-phosphotransferase (EC 2.7.1.1), encoded by V3C99_005245.
- ATP + fructose-6-phosphate => ADP + fructose-2,6-bisphosphate + H+ in the cytosol. MAR04297 (EC 2.7.1.105), encoded by V3C99_007244 or V3C99_016688.
- fructose-2,6-bisphosphate + H2O => fructose-6-phosphate + Pi in the cytosol. beta-D-fructose-2,6-bisphosphate 2-phosphohydrolase (EC 3.1.3.46, 3.1.3.11), encoded by V3C99_007244 or V3C99_016688.
- fructose-6-phosphate <=> mannose-6-phosphate in the cytosol. D-mannose-6-phosphate aldose-ketose-isomerase (EC 5.3.1.8), encoded by V3C99_015637.
- mannose-6-phosphate => mannose-1-phosphate in the cytosol. D-mannose 6-phosphate 1,6-phosphomutase (EC 5.4.2.8), encoded by V3C99_006958 or V3C99_013928.
- ATP + mannose-1-phosphate => ADP + D-mannose-1,6-bisphosphate + H+ in the cytosol. MAR04320 (EC 2.7.1.-), encoded by V3C99_007477 or V3C99_008847.
- GDP + H+ + mannose-1-phosphate => GDP-mannose + Pi in the cytosol. GDP:D-mannose-1-phosphate guanylyltransferase (EC 2.7.7.22, 2.7.7.13), encoded by V3C99_009369.
- GDP-mannose => GDP-4-dehydro-6-deoxy-D-mannose + H2O in the cytosol. GDP-alpha-D-mannose 4,6-hydro-lyase (GDP-4-dehydro-alpha-D-rhamnose-forming) (EC 4.2.1.47), encoded by V3C99_007019.
- GDP-4-dehydro-6-deoxy-D-mannose + H+ + NADH => GDP-L-fucose + NAD+ in the cytosol. GDP-L-fucose:NADP+ 4-oxidoreductase (3,5-epimerizing) (EC 1.1.1.271), encoded by V3C99_002367.
- GDP-4-dehydro-6-deoxy-D-mannose + H+ + NADPH => GDP-L-fucose + NADP+ in the cytosol. GDP-L-fucose:NADP+ 4-oxidoreductase (3,5-epimerizing) (EC 1.1.1.271), encoded by V3C99_002367.
- GTP + H+ + mannose-1-phosphate => GDP-mannose + PPi in the cytosol. GTP:alpha-D-mannose-1-phosphate guanylyltransferase (EC 2.7.7.13), encoded by V3C99_009369.
- D-glucitol + NADP+ <=> glucose + H+ + NADPH in the cytosol. D-Glucitol:NADP+ 1-oxidoreductase (EC 1.1.1.21), encoded by V3C99_000626.
- D-glucitol + NAD+ <=> glucose + H+ + NADH in the cytosol. Aldehyde Reductase (EC 1.1.1.21), no gene assigned.
- ATP + D-glucitol => ADP + H+ + sorbitol-3-phosphate in the cytosol. MAR04317 (EC 2.7.1.-), encoded by V3C99_007477 or V3C99_008847.
- DHAP + glyceraldehyde => fructose-1-phosphate in the cytosol. D-fructose 1-phosphate D-glyceraldehyde-3-phosphate-lyase (EC 4.1.2.13), encoded by V3C99_002102 or V3C99_002103.
- 6-deoxy-L-galactose + ATP <=> ADP + H+ + L-fucose-1-phosphate in the cytosol. ATP:6-deoxy-L-galactose 1-phosphotransferase (EC 2.7.1.52), encoded by V3C99_012893.
- GTP + H+ + L-fucose-1-phosphate => GDP-L-fucose + PPi in the cytosol. GTP:beta-L-fucose-1-phosphate guanylyltransferase (EC 2.7.7.30), encoded by V3C99_000132 or V3C99_001700.
- 6-deoxy-L-galactose => L-fuculose in the cytosol. L-fucose aldose-ketose-isomerase (EC 5.3.1.25), no gene assigned.
- ATP + mannose => ADP + H+ + mannose-6-phosphate in the cytosol. ATP:D-mannose 6-phosphotransferase (EC 2.7.1.1), encoded by V3C99_005245.

Genes: V3C99_007244, V3C99_016688, V3C99_016930, V3C99_016950, V3C99_000626, V3C99_007477, V3C99_008847, V3C99_005245, V3C99_002102, V3C99_002103, V3C99_015637, V3C99_006958, V3C99_013928, V3C99_009369, V3C99_007019, V3C99_002367, V3C99_000132, V3C99_001700, V3C99_012893